# Glycosylphosphatidylinositol (GPI)-anchor biosynthesis - Pteropus alecto (black flying fox)
KEGG pathway pale00563
Organism: Pteropus alecto (black flying fox) (Eukaryotes > Animals > Mammals > Chiroptera)
Genes are placed on KEGG's reference pathway by orthology. The organism may not use every step.
Class: Metabolism > Glycan biosynthesis and metabolism

Cell surface proteins can be attached to the cell membrane via the glycolipid structure called glycosylphosphatidylinositol (GPI) anchor. Hundreds of GPI-anchored proteins have been identified in many eukaryotes ranging from protozoa and fungi to mammals. All protein-linked GPI anchors share a common core structure, characterized by the substructure Man (a1-4) GlcN (a1-6) myo-inositol-1P-lipid. Biosynthesis of GPI anchors proceeds in three stages: (i) preassembly of a GPI precursor in the ER membrane, (ii) attachment of the GPI to the C-terminus of a newly synthesized protein in the lumen of the ER, and (iii) lipid remodeling and/or carbohydrate side-chain modifications in the ER and the Golgi. Defects of GPI anchor biosynthesis gene result in a genetic disorder, paroxysmal nocturnal hemoglobinuria.

GPI-anchor biosynthesis, core oligosaccharide (module M00065, complete in this genome):
Step 1: 1-Phosphatidyl-D-myo-inositol => (GlcNAc)1 (Ino-P)1. UDP-N-acetyl-D-glucosamine + 1-Phosphatidyl-D-myo-inositol <=> UDP + G00143 (R05916, EC 2.4.1.198). Catalysed by phosphatidylinositol N-acetylglucosaminyltransferase subunit A: PIGA (102889400); phosphatidylinositol N-acetylglucosaminyltransferase subunit H: PIGH (102885262); phosphatidylinositol N-acetylglucosaminyltransferase subunit C: PIGC (102883458); phosphatidylinositol N-acetylglucosaminyltransferase subunit Q: PIGQ (102897767); phosphatidylinositol N-acetylglucosaminyltransferase subunit P: PIGP (102888837); dolichol phosphate-mannose biosynthesis regulatory protein: DPM2 (102882659); phosphatidylinositol N-acetylglucosaminyltransferase subunit Y: PIGY (102891601).
Step 2: (GlcNAc)1 (Ino-P)1 => (GlcN)1 (Ino-P)1. G00143 + H2O <=> G00144 + Acetate (R05917, EC 3.5.1.89). Catalysed by N-acetylglucosaminylphosphatidylinositol deacetylase: PIGL (102893644).
Step 3: (GlcN)1 (Ino-P)1 => (GlcN)1 (Ino(acyl)-P)1. G00144 + Palmitoyl-CoA <=> G00145 + CoA (R05918, EC 2.3.-.-). Catalysed by glucosaminylphosphatidylinositol acyltransferase: PIGW (102893791).
Step 4: (GlcN)1 (Ino(acyl)-P)1 => (GlcN)1 (Ino(acyl)-P)1 (Man)1. Dolichyl phosphate D-mannose + G00145 <=> Dolichyl phosphate + G00146 (R05919, EC 2.4.1.-). Catalysed by GPI mannosyltransferase 1 subunit M: PIGM (102886113); GPI mannosyltransferase 1 subunit X: PIGX (102895055).
Step 5: (GlcN)1 (Ino(acyl)-P)1 (Man)1 <=> (GlcN)1 (Ino(acyl)-P)1 (Man)2. G00146 + Dolichyl phosphate D-mannose <=> G13128 + Dolichyl phosphate (R12350, EC 2.4.1.-). Catalysed by GPI mannosyltransferase 2: PIGV (102889956).
Step 6: (GlcN)1 (Ino(acyl)-P)1 (Man)2 <=> (GlcN)1 (Ino(acyl)-P)1 (Man)2 (EtN)1 (P)1. G13128 + Phosphatidylethanolamine <=> G00148 + 1,2-Diacyl-sn-glycerol (R12351, EC 2.7.-.-). Catalysed by GPI ethanolamine phosphate transferase 1: PIGN (102885932).
Step 7: (GlcN)1 (Ino(acyl)-P)1 (Man)2 (EtN)1 (P)1 => (GlcN)1 (Ino(acyl)-P)1 (Man)3 (EtN)1 (P)1. Dolichyl phosphate D-mannose + G00148 <=> Dolichyl phosphate + G00149 (R05922, EC 2.4.1.-). Catalysed by GPI mannosyltransferase 3: PIGB (102878845).
Step 8: (GlcN)1 (Ino(acyl)-P)1 (Man)3 (EtN)1 (P)1 => (GlcN)1 (Ino(acyl)-P)1 (Man)3 (EtN)2 (P)2. Phosphatidylethanolamine + G00149 <=> 1,2-Diacyl-sn-glycerol + G13044 (R08107, EC 2.7.-.-). Catalysed by GPI ethanolamine phosphate transferase 2/3 subunit F: PIGF (102896604); GPI ethanolamine phosphate transferase 3 subunit O: PIGO (102890171).
Step 9: (GlcN)1 (Ino(acyl)-P)1 (Man)3 (EtN)2 (P)2 => (GlcN)1 (Ino(acyl)-P)1 (Man)3 (EtN)3 (P)3. Phosphatidylethanolamine + G13044 <=> 1,2-Diacyl-sn-glycerol + G13152 (R12702, EC 2.7.-.-). Catalysed by GPI ethanolamine phosphate transferase 2/3 subunit F: PIGF; ethanolamine phosphate transferase 2 subunit G: PIGG (102879437).

GPI-anchor remodeling (module M00983, complete in this genome):
Step 1: C22970 => C22971. C22970 + H2O <=> C22971 + Hexadecanoic acid (R13398, EC 3.-.-.-). Catalysed by GPI inositol-deacylase: PGAP1 (102889852).
Step 2: C22971 => C22963. C22971 + H2O <=> C22963 + Ethanolamine phosphate (R13399, EC 3.1.-.-). Catalysed by ethanolamine phosphate phosphodiesterase: MPPE1 (102885983).
Step 3: C22963 => C22964. C22963 + H2O <=> C22964 + Unsaturated fatty acid (R13394, EC 3.1.1.-). Catalysed by post-GPI attachment to proteins factor 3: PGAP3 (102885549).
Step 4: C22964 => C22965. C22964 + Stearoyl-CoA <=> C22965 + CoA (R13396, EC 2.3.1.-). Catalysed by post-GPI attachment to proteins factor 2: PGAP2 (102893848).

Further reactions:
- (GlcN)1 (Ino-P)1 => 6-(alpha-D-glucosaminyl)-1D-myo-inositol. G00144 + H2O <=> 6-(alpha-D-glucosaminyl)-1D-myo-inositol + Phosphatidate (R06623, EC 3.1.4.50). Catalysed by glycosylphosphatidylinositol phospholipase D: GPLD1 (102896882).
- Dolichyl phosphate D-mannose + (GlcN)1 (Ino(acyl)-P)1 (Man)3 (EtN)1 (P)1 => (GlcN)1 (Ino(acyl)-P)1 (Man)4 (EtN)1 (P)1. Dolichyl phosphate D-mannose + G00149 <=> Dolichyl phosphate + G00140 (R07129, EC 2.4.1.-). Catalysed by GPI mannosyltransferase 4: PIGZ (102895298).
- (GlcN)1 (Ino(acyl)-P)1 (Man)4 (EtN)1 (P)1 + Phosphatidylethanolamine => (GlcN)1 (Ino(acyl)-P)1 (Man)4 (EtN)2 (P)2. Phosphatidylethanolamine + G00140 <=> 1,2-Diacyl-sn-glycerol + G00141 (R05923, EC 2.7.-.-). Catalysed by GPI ethanolamine phosphate transferase 2/3 subunit F: PIGF; GPI ethanolamine phosphate transferase 3 subunit O: PIGO.
- (GlcN)1 (Ino(acyl)-P)1 (Man)4 (EtN)2 (P)2 + Phosphatidylethanolamine => (GlcN)1 (Ino(acyl)-P)1 (Man)4 (EtN)3 (P)3. Phosphatidylethanolamine + G00141 <=> 1,2-Diacyl-sn-glycerol + G00151 (R05924, EC 2.7.-.-). Catalysed by GPI ethanolamine phosphate transferase 2/3 subunit F: PIGF; ethanolamine phosphate transferase 2 subunit G: PIGG.
- C22972 => Hexadecanoic acid + C22966. C22972 + H2O <=> C22966 + Hexadecanoic acid (R12687, EC 3.-.-.-). Catalysed by GPI inositol-deacylase: PGAP1.
- C22966 => C22967. C22966 + H2O <=> C22967 + Unsaturated fatty acid (R13395, EC 3.1.1.-). Catalysed by post-GPI attachment to proteins factor 3: PGAP3.
- (GlcN)1 (Man)3 (EtN)2 (P)2 (protein)1 (Ino-P)1 => (GalNAc)1 (GlcN)1 (Man)3 (EtN)2 (P)2 (protein)1 (Ino-P)1. UDP-N-acetyl-D-galactosamine + G13046 <=> UDP + G13350 (R13390). Catalysed by post-GPI attachment to proteins factor 4: PGAP4 (102896434).
- (GalNAc)1 (GlcN)1 (Man)3 (EtN)2 (P)2 (protein)1 (Ino-P)1 => (Gal)1 (GalNAc)1 (GlcN)1 (Man)3 (EtN)2 (P)2 (protein)1 (Ino-P)1. UDP-D-galactose + G13350 <=> UDP + G13351 (R13391, EC 2.4.1.62). Catalysed by ganglioside galactosyltransferase: B3GALT4 (102882787).

Other genes on the map:
- GPAA1 (102885500): GPI-anchor transamidase subunit GAA1 [K05289]
- PIGK (102894772): GPI-anchor transamidase subunit K [K05290]
- PIGS (102894110): GPI-anchor transamidase subunit S [K05291]
- PIGT (102883690): GPI-anchor transamidase subunit T [K05292]
- PIGU (102897063): GPI-anchor transamidase subunit U [K05293]

Modules complete in this genome:
- GPI-anchor biosynthesis, core oligosaccharide (M00065)
- GPI-anchor remodeling (M00983)
